Regulon: MLOC_23443 targets
Species: Hordeum vulgare
Database: PlantRegMap
Method: promoter motif matches that lie in conserved elements or pass the FunTFBS conservation filter

Targets with a functional binding site (FunTFBS) (1):
MLOC_6242

Targets with a motif in a conserved element (23):
MLOC_52254, MLOC_57790, MLOC_44323, MLOC_1322, MLOC_76493, MLOC_27708, MLOC_57983, MLOC_57426, MLOC_6022, MLOC_6519, MLOC_65340, MLOC_49558, MLOC_69959, MLOC_81296, MLOC_69418, MLOC_52073, EPlHVUG00000010072, MLOC_5299, MLOC_36444, MLOC_37123, MLOC_11735, MLOC_72350, MLOC_55924
